L-proline degradation into L-glutamate in Flavobacterium bomense

Class: Amino-acid degradation. Proteins placed by automatic annotation (unreviewed entries).

Sub-pathway: L-glutamate from L-proline
Step 2 of 2: L-glutamate gamma-semialdehyde dehydrogenase (EC 1.2.1.88). Genes: pruA (EKL98_13910, A0A432CJQ1)
  L-glutamate 5-semialdehyde + NAD(+) + H2O = L-glutamate + NADH + 2 H(+) [RHEA:30235]
